Target: Cnbd2
Organism: Rattus norvegicus (translated from human by orthology)
Identifier: A0A8I6AJL9

Regulation collected from pathway and interaction resources:
Foxp3 regulates transcription of Cnbd2 [HTRIdb; PMID 20554955]